Steroid degradation - Saccharomonospora viridis
KEGG pathway svi00984
Organism: Saccharomonospora viridis (Prokaryotes > Bacteria > Actinomycetota > Saccharomonospora)
Projected from a reference pathway through KEGG orthologs, so not all of it need apply to this organism.
Class: Metabolism > Xenobiotics biodegradation and metabolism

Reactions:
  Cholesterol => Cholest-4-en-3-one. Cholesterol + Oxygen <=> Cholest-4-en-3-one + Hydrogen peroxide (R01459, EC 1.1.3.6). Catalysed by cholesterol oxidase: Svir_04760, Svir_13500, Svir_30650.
  Androsta-1,4-diene-3,17-dione => 9alpha-Hydroxyandrosta-1,4-diene-3,17-dione. Androsta-1,4-diene-3,17-dione + 2 Reduced ferredoxin + 2 H+ + Oxygen <=> 9alpha-Hydroxyandrosta-1,4-diene-3,17-dione + 2 Oxidized ferredoxin + H2O (R09860, EC 1.14.15.30). Catalysed by 3-ketosteroid 9alpha-monooxygenase subunit B: Svir_18640.
  3-Hydroxy-9,10-secoandrosta-1,3,5(10)-triene-9,17-dione => 3,4-Dihydroxy-9,10-secoandrosta-1,3,5(10)-triene-9,17-dione. 3-Hydroxy-9,10-secoandrosta-1,3,5(10)-triene-9,17-dione + Reduced FMN + Oxygen <=> 3,4-Dihydroxy-9,10-secoandrosta-1,3,5(10)-triene-9,17-dione + FMN + H2O (R09819, EC 1.14.14.12). Catalysed by 3-hydroxy-9,10-secoandrosta-1,3,5(10)-triene-9,17-dione monooxygenase reductase component: Svir_26130.
